Spliceosome - Vulpes vulpes (red fox)
KEGG pathway vvp03040
Organism: Vulpes vulpes (red fox) (Eukaryotes > Animals > Mammals > Carnivora)
The steps and any description are KEGG's general ones. This genome's genes are matched to them by orthology.
Class: Genetic Information Processing > Transcription

After transcription, eukaryotic mRNA precursors contain protein-coding exons and noncoding introns. In the following splicing, introns are excised and exons are joined by a macromolecular complex, the spliceosome. The standard spliceosome is made up of five small nuclear ribonucleoproteins (snRNPs), U1, U2, U4, U5, and U6 snRNPs, and several spliceosome-associated proteins (SAPs). Spliceosomes are not a simple stable complex, but a dynamic family of particles that assemble on the mRNA precursor and help fold it into a conformation that allows transesterification to proceed. Various spliceosome forms (e.g. A-, B- and C-complexes) have been identified.

Genes
112913616: heat shock 70 kDa protein 1-like [K03283]
112913617: heat shock 70 kDa protein 1 [K03283]
112913732: heat shock 70 kDa protein 1-like [K03283]
HSPA8 (112920302): heat shock cognate 71 kDa protein [K03283]
112931963: heat shock cognate 71 kDa protein-like [K03283]
SNW1 (112918311): SNW domain-containing protein 1 [K06063]
PPIE (112908211): peptidyl-prolyl cis-trans isomerase E isoform X1 [K09564; EC 5.2.1.8]
PPIH (112908221): peptidyl-prolyl cis-trans isomerase H [K09567; EC 5.2.1.8]
PRPF19 (112911072): pre-mRNA-processing factor 19 [K10599; EC 2.3.2.27]
SNRPB (112930111): small nuclear ribonucleoprotein B and B' [K11086]
SNRPD1 (112925732): small nuclear ribonucleoprotein D1 [K11087]
SNRPD3 (112907563): small nuclear ribonucleoprotein D3 [K11088]
SNRPA (112928362): U1 small nuclear ribonucleoprotein A [K11091]
SNRPA1 (112922368): U2 small nuclear ribonucleoprotein A' [K11092]
SNRNP70 (112931393): U1 small nuclear ribonucleoprotein 70kDa [K11093]
SNRPB2 (112922738): U2 small nuclear ribonucleoprotein B'' [K11094]
SNRPC (112913912): U1 small nuclear ribonucleoprotein C [K11095]
SNRPD2 (112931182): small nuclear ribonucleoprotein D2 [K11096]
SNRPE (112914405): small nuclear ribonucleoprotein E [K11097]
112910823: small nuclear ribonucleoprotein F [K11098]
SNRPF (112930713): small nuclear ribonucleoprotein F [K11098]
SART1 (112924235): U4\/U6.U5 tri-snRNP-associated protein 1 [K11984]
LSM3 (112914455): U6 snRNA-associated Sm-like protein LSm3 [K12622]
LSM4 (112913088): U6 snRNA-associated Sm-like protein LSm4 [K12623]
LSM5 (112935410): U6 snRNA-associated Sm-like protein LSm5 [K12624]
LSM6 (112934693): U6 snRNA-associated Sm-like protein LSm6 [K12625]
LSM7 (112935536): U6 snRNA-associated Sm-like protein LSm7 [K12626]
LSM8 (112915450): U6 snRNA-associated Sm-like protein LSm8 [K12627]
PRPF4 (112923074): U4/U6 small nuclear ribonucleoprotein PRP4 [K12662]
PPIL1 (112913944): peptidyl-prolyl cis-trans isomerase-like 1 [K12733; EC 5.2.1.8]
112907271: heterogeneous nuclear ribonucleoprotein A1-like [K12741]
112907963: heterogeneous nuclear ribonucleoprotein A1-like [K12741]
112913227: heterogeneous nuclear ribonucleoprotein A1-like [K12741]
HNRNPA1L2 (112918573): LOW QUALITY PROTEIN: heterogeneous nuclear ribonucleoprotein A1-like 2 [K12741]
112929983: heterogeneous nuclear ribonucleoprotein A1-like [K12741]
DDX46 (112917044): probable ATP-dependent RNA helicase DDX46 isoform X1 [K12811; EC 5.6.2.7]
DDX39B (112913587): spliceosome RNA helicase DDX39B isoform X1 [K12812; EC 5.6.2.7]
DHX16 (112913566): pre-mRNA-splicing factor ATP-dependent RNA helicase DHX16 [K12813; EC 5.6.2.6]
DHX38 (112929483): pre-mRNA-splicing factor ATP-dependent RNA helicase PRP16 [K12815; EC 5.6.2.6]
CDC40 (112925172): pre-mRNA-processing factor 17 [K12816]
PRPF18 (112933217): pre-mRNA-splicing factor 18 [K12817]
DHX8 (112910640): ATP-dependent RNA helicase DHX8 [K12818; EC 5.6.2.6]
SLU7 (112926593): pre-mRNA-processing factor SLU7 [K12819]
DHX15 (112918956): pre-mRNA-splicing factor ATP-dependent RNA helicase DHX15 [K12820; EC 5.6.2.6]
PRPF40B (112921117): pre-mRNA-processing factor 40 [K12821]
PRPF40A (112926882): pre-mRNA-processing factor 40 [K12821]
RBM25 (112927244): RNA-binding protein 25 [K12822]
DDX5 (112920717): probable ATP-dependent RNA helicase DDX5 [K12823; EC 5.6.2.7]
TCERG1 (112934957): transcription elongation regulator 1 [K12824]
SF3A1 (112909852): splicing factor 3A subunit 1 [K12825]
SF3A2 (112935570): splicing factor 3A subunit 2 [K12826]
SF3A3 (112914655): splicing factor 3A subunit 3 [K12827]
SF3B1 (112922903): splicing factor 3B subunit 1 isoform X1 [K12828]
SF3B2 (112924230): splicing factor 3B subunit 2 [K12829]
SF3B3 (112929500): splicing factor 3B subunit 3 [K12830]
SF3B4 (112907752): splicing factor 3B subunit 4 [K12831]
SF3B5 (112919494): splicing factor 3B subunit 5 [K12832]
SF3B6 (112908483): pre-mRNA branch site protein p14 [K12833]
PHF5A (112934012): PHD finger-like domain-containing protein 5A [K12834]
DDX42 (112920705): ATP-dependent RNA helicase DDX42 isoform X1 [K12835; EC 5.6.2.7]
U2AF1 (112908005): splicing factor U2AF 35 kDa subunit [K12836]
U2AF1L4 (112928534): splicing factor U2AF 35 kDa subunit [K12836]
U2AF2 (112909401): splicing factor U2AF 65 kDa subunit [K12837]
PUF60 (112911132): poly(U)-binding-splicing factor PUF60 [K12838]
SMNDC1 (112915977): survival of motor neuron-related-splicing factor 30 [K12839]
RBM17 (112933643): splicing factor 45 [K12840]
CHERP (112913127): calcium homeostasis endoplasmic reticulum protein [K12841]
U2SURP (112935007): U2-associated protein SR140 [K12842]
PRPF3 (112907692): U4/U6 small nuclear ribonucleoprotein PRP3 [K12843]
PRPF31 (112909411): U4/U6 small nuclear ribonucleoprotein PRP31 [K12844]
SNU13 (112934036): U4/U6 small nuclear ribonucleoprotein SNU13 [K12845]
SNRNP27 (112934380): U4/U6.U5 tri-snRNP-associated protein 3 [K12846]
USP39 (112916670): U4/U6.U5 tri-snRNP-associated protein 2 [K12847]
ZMAT2 (112934275): U4/U6.U5 tri-snRNP component SNU23 [K12848]
PRPF38A (112914716): pre-mRNA-splicing factor 38A [K12849]
PRPF38B (112918240): pre-mRNA-splicing factor 38B [K12850]
EFTUD2 (112910635): 116 kDa U5 small nuclear ribonucleoprotein component [K12852]
SNRNP200 (112916617): U5 small nuclear ribonucleoprotein 200 kDa helicase [K12854; EC 5.6.2.6]
PRPF6 (112932284): pre-mRNA-processing factor 6 [K12855]
PRPF8 (112933176): pre-mRNA-processing factor 8 [K12856]
SNRNP40 (112931747): Prp8 binding protein [K12857]
DDX23 (112921091): probable ATP-dependent RNA helicase DDX23 [K12858; EC 5.6.2.7]
TXNL4A (112919350): U5 snRNP protein, DIM1 family [K12859]
CDC5L (112914041): cell division cycle 5-like protein [K12860]
BCAS2 (112916764): pre-mRNA-splicing factor SPF27 [K12861]
PLRG1 (112933424): pleiotropic regulator 1 isoform X1 [K12862]
CWC15 (112915769): protein CWC15 [K12863]
CTNNBL1 (112928167): beta-catenin-like protein 1 [K12864]
PQBP1 (112907307): polyglutamine-binding protein 1 [K12865]
WBP11 (112917260): WW domain-binding protein 11 [K12866]
XAB2 (112909673): pre-mRNA-splicing factor SYF1 [K12867]
SYF2 (112930156): pre-mRNA-splicing factor SYF2 [K12868]
112930179: pre-mRNA-splicing factor SYF2 [K12868]
CRNKL1 (112922711): crooked neck-like protein 1 [K12869]
ISY1 (112914463): pre-mRNA-splicing factor ISY1 [K12870]
CCDC12 (112912453): coiled-coil domain-containing protein 12 [K12871]
RBM22 (112927235): pre-mRNA-splicing factor RBM22/SLT11 [K12872]
BUD31 (112910024): bud site selection protein 31 [K12873]
AQR (112919921): intron-binding protein aquarius [K12874]
ACIN1 (112926505): apoptotic chromatin condensation inducer in the nucleus [K12875]
RBM8A (112907789): RNA-binding protein 8A [K12876]
112908264: protein mago nashi [K12877]
MAGOHB (112917287): protein mago nashi [K12877]
MAGOH (112926119): protein mago nashi [K12877]
THOC1 (112925738): THO complex subunit 1 [K12878]
THOC2 (112934427): THO complex subunit 2 [K12879]
THOC3 (112927969): THO complex subunit 3 [K12880]
ALYREF (112920580): THO complex subunit 4 [K12881]
NCBP1 (112930885): nuclear cap-binding protein subunit 1 [K12882]
NCBP2 (112913539): nuclear cap-binding protein subunit 2 [K12883]
NCBP2L (112932067): nuclear cap-binding protein subunit 2 [K12883]
112910002: heterogeneous nuclear ribonucleoprotein C-like [K12884]
RBMX (112911350): heterogeneous nuclear ribonucleoprotein G [K12885]
HNRNPK (112911630): heterogeneous nuclear ribonucleoprotein K [K12886]
HNRNPM (112909717): heterogeneous nuclear ribonucleoprotein M [K12887]
HNRNPU (112923540): heterogeneous nuclear ribonucleoprotein U [K12888]
SRSF1 (112917914): serine/arginine-rich splicing factor 1 [K12890]
SRSF2 (112920664): serine/arginine-rich splicing factor 2 [K12891]
SRSF3 (112913941): serine/arginine-rich splicing factor 3 [K12892]
SRSF6 (112920096): serine/arginine-rich splicing factor 6 [K12893]
SRSF5 (112927217): serine/arginine-rich splicing factor 5 isoform X1 [K12893]
SRSF4 (112931642): serine/arginine-rich splicing factor 4 [K12893]
SRSF7 (112935274): serine/arginine-rich splicing factor 7 isoform X1 [K12896]
TRA2A (112915718): transformer-2 protein homolog alpha isoform X1 [K12897]
TRA2B (112926285): transformer-2 protein homolog beta isoform X1 [K12897]
SRSF10 (112930164): serine/arginine-rich splicing factor 10 [K12900]
EIF4A3 (112920874): eukaryotic initiation factor 4A-III [K13025; EC 5.6.2.7]
SF1 (112924298): splicing factor 1 [K13095]
FUS (112929268): RNA-binding protein FUS [K13098]
GPKOW (112907240): G patch domain and KOW motifs-containing protein [K13101]
BUD13 (112920372): pre-mRNA-splicing factor CWC26 [K13106]
RBMX2 (112934634): RNA-binding motif protein, X-linked 2 [K13107]
SNIP1 (112914664): smad nuclear-interacting protein 1 [K13108]
THOC5 (112909836): THO complex subunit 5 [K13174]
THOC6 (112909084): THO complex subunit 6 [K13175]
THOC7 (112909368): THO complex subunit 7 [K13176]
112910700: U2 spliceosomal RNA [K14277]
112910701: U2 spliceosomal RNA [K14277]
112918224: U2 spliceosomal RNA [K14277]
112918228: U2 spliceosomal RNA [K14277]
112923584: U2 spliceosomal RNA [K14277]
112923593: U2 spliceosomal RNA [K14277]
112923610: U2 spliceosomal RNA [K14277]
112924390: U2 spliceosomal RNA [K14277]
112930895: U2 spliceosomal RNA [K14277]
112931632: U2 spliceosomal RNA [K14277]
112932978: U2 spliceosomal RNA [K14277]
112933556: U2 spliceosomal RNA [K14277]
112918291: U5 spliceosomal RNA [K14279]
112918296: U5 spliceosomal RNA [K14279]
112906983: U6 spliceosomal RNA [K14280]
112907574: U6 spliceosomal RNA [K14280]
112920110: U6 spliceosomal RNA [K14280]
112922425: U6 spliceosomal RNA [K14280]
112929914: U6 spliceosomal RNA [K14280]
112933958: U6 spliceosomal RNA [K14280]
112934890: U6 spliceosomal RNA [K14280]
CASC3 (112917769): protein CASC3 [K14323]
SRSF9 (112932898): serine/arginine-rich splicing factor 9 [K21123]
CWC25 (112917798): pre-mRNA-splicing factor CWC25 [K28450]
YJU2 (112935577): splicing factor YJU2 [K28527]
